A KEGG organism pathway
Organism: Portunus trituberculatus (swimming crab) (Eukaryotes > Animals > other Arthropods > Crustaceans)
The steps and any description are KEGG's general ones. This genome's genes are matched to them by orthology.

[Reactions]
OPC8-CoA => trans-2-Enoyl-OPC8-CoA. OPC8-CoA + FAD <=> trans-2-Enoyl-OPC8-CoA + FADH2 (R07888, EC 1.3.3.6). Catalysed by acyl-CoA oxidase: Acox3 (123512075), 123512291, ACOX1 (123513096), 123513167.
OPC6-CoA => trans-2-Enoyl-OPC6-CoA. OPC6-CoA + FAD <=> trans-2-Enoyl-OPC6-CoA + FADH2 (R07892, EC 1.3.3.6). Catalysed by acyl-CoA oxidase: Acox3, 123512291, ACOX1, 123513167.
OPC4-CoA => trans-2-Enoyl-OPC4-CoA. OPC4-CoA + FAD <=> trans-2-Enoyl-OPC4-CoA + FADH2 (R07896, EC 1.3.3.6). Catalysed by acyl-CoA oxidase: Acox3, 123512291, ACOX1, 123513167.
Phosphatidylcholine => (9Z,12Z,15Z)-Octadecatrienoic acid. Phosphatidylcholine + H2O <=> 1-Acyl-sn-glycero-3-phosphocholine + (9Z,12Z,15Z)-Octadecatrienoic acid (R07859, EC 3.1.1.4). Catalysed by secretory phospholipase A2: 123504026, 123506687, 123508131, 123512052, 123512403, 123513407, 123513857, 123515150; cytosolic phospholipase A2: 123502683; calcium-independent phospholipase A2: 123506734, 123514008.

Name of this pathway: alpha-Linolenic acid metabolism - Portunus trituberculatus (swimming crab)
KEGG pathway ptru00592
Class: Metabolism > Lipid metabolism
